A KEGG organism pathway
Organism: Nitrosococcus oceani (Prokaryotes > Bacteria > other Gammaproteobacteria > Nitrosococcus)
The steps and any description are KEGG's general ones. This genome's genes are matched to them by orthology.

Reactions:
* Anthraniloyl-CoA => 2-Methylquinolin-4-ol. Anthraniloyl-CoA + 2 Malonyl-CoA <=> 2-Methylquinolin-4-ol + 3 CO2 + 3 CoA (R12049, EC 2.3.1.-). Catalysed by acyl carrier protein: Noc_1664, Noc_1963.
* Phosphoenolpyruvate <=> 3-Phosphonopyruvate (R00661, EC 5.4.2.9). Catalysed by phosphoenolpyruvate phosphomutase: Noc_1317.
* 3-Phosphonopyruvate => Phosphonoacetaldehyde. 3-Phosphonopyruvate <=> Phosphonoacetaldehyde + CO2 (R04053, EC 4.1.1.82). Catalysed by phosphonopyruvate decarboxylase: Noc_1316.

Compounds on the reference map, across all species:
ATP; Pyruvate; Acetyl-CoA; L-Glutamate; 2-Oxoglutarate; Oxaloacetate; L-Aspartate; FMN; L-Arginine; L-Serine; Phosphoenolpyruvate; L-Ornithine; L-Tyrosine; Malonyl-CoA; D-Fructose 6-phosphate; Nitrite; D-Glucose 6-phosphate; Anthranilate; Isopentenyl diphosphate; 3-Phospho-D-glycerate; Chorismate; Prephenate; D-Erythrose 4-phosphate; Geranylgeranyl diphosphate; L-Aspartate 4-semialdehyde; trans,trans-Farnesyl diphosphate; O-Acetyl-L-serine; O-Phospho-L-serine; 3-(4-Hydroxyphenyl)pyruvate; Puromycin; Pentalenene; Anthraniloyl-CoA; 3-Phosphonopyruvate; Phosphonoacetaldehyde; L-2,3-Diaminopropanoate; N(omega)-Hydroxyarginine; 2-Hydroxyethylphosphonate; (S)-2-Hydroxypropylphosphonate; Fosfomycin; 3'-Keto-3'-deoxy-ATP; 3'-Keto-3'-deoxy-AMP; 3'-Amino-3'-deoxy-AMP; N6,N6,O-Tridemethylpuromycin-5'-phosphate; N-Acetyl-N6,N6,O-tridemethylpuromycin-5'-phosphate; N-Acetyl-N6,O-didemethylpuromycin-5'-phosphate; N-Acetyl-O-demethylpuromycin-5'-phosphate; N-Acetyl-O-demethylpuromycin; N-Acetylpuromycin; Hydroxyurea; Cycloserine; Fumagillin; Aurachin D; 3-Amino-4-hydroxybenzoate; Kanosamine; Kanosamine 6-phosphate; Terpentetriene; Terpentedienyl diphosphate; Pentalen-13-al; Pentalenolactone F; Pentalenolactone D; 1-Deoxy-11-oxopentalenate; Neopentalenolactone D; 1-Deoxy-11beta-hydroxypentalenate; 1-Deoxypentalenate; Pentalenate; Pentalenolactone; O-Ureido-L-serine; O-Ureido-D-serine; 3-Dehydro-D-glucose 6-phosphate; L-Dihydroanticapsin; L-Anticapsin; Bacilysin; 3-[(4R)-4-Hydroxycyclohexa-1,5-dien-1-yl]-2-oxopropanoate; N3-Fumaroyl-L-2,3-diaminopropanoate; Dapdiamide A; Dapdiamide B; Dapdiamide C; 3-{[(2E)-4-Amino-4-oxobut-2-enoyl]amino}-L-alanine; 3-[(1E,4R)-4-Hydroxycyclohex-2-en-1-ylidene]-2-oxopropanoate; (3E)-3-[(1R,5R,6S)-5-Hydroxy-7-oxabicyclo[4.1.0]heptan-2-ylidene]-2-oxopropanoate; 3-[(1R,2S,5R,6S)-5-Hydroxy-7-oxabicyclo[4.1.0]heptan-2-yl]-2-oxopropanoate; Terpentecin; Aurachin B; 4-Hydroxy-2-methyl-3-oxo-4-[(2E,6E)-farnesyl]-3,4-dihydroquinoline 1-oxide; Aurachin C; N-[(2S)-2-Amino-2-carboxyethyl]-L-glutamate; 8-Amino-8-demethylriboflavin; Roseoflavin; 8-Demethyl-8-(methylamino)riboflavin; 8-Demethyl-8-formylriboflavin 5'-phosphate; 8-Carboxy-8-demethylriboflavin 5'-phosphate; 8-Amino-8-demethylriboflavin 5'-phosphate; 2-Methylquinolin-4-ol; Aurachin B epoxide; Aurachin A; Cytidine 5'-{[hydroxy(2-hydroxyethyl)phosphonoyl]phosphate}; Cytidine 5'-({hydroxy[(S)-2-hydroxypropyl]phosphonoyl}phosphate); (2S)-2-Nitrobutanedioate; Cremeomycin; 3-Amino-2-hydroxy-4-methoxybenzoate; 3-Amino-2,4-dihydroxybenzoate; (+)-exo-beta-Bergamotene; Fumagillol; 5-Dehydrofumagillol; 5-Dehydro-6-demethoxyfumagillol; 5-Dehydro-6-demethoxy-6-hydroxyfumagillol; Prefumagillin; Dodecapentaenoyl-[acyl-carrier protein]

This pathway is Biosynthesis of various antibiotics - Nitrosococcus oceani.
KEGG pathway noc00998
Class: Metabolism > Biosynthesis of other secondary metabolites

Drugs:
* Puromycin (USAN)

Related pathways:
* Glycolysis / Gluconeogenesis; Citrate cycle (TCA cycle); Pentose phosphate pathway; Arginine biosynthesis; Alanine, aspartate and glutamate metabolism; Glycine, serine and threonine metabolism; Phenylalanine, tyrosine and tryptophan biosynthesis; Phosphonate and phosphinate metabolism; Terpenoid backbone biosynthesis
